Organism: Sequoiadendron giganteum
Source: MapMan bin assignment (PLAZA 5.0)

Genes assigned to this bin (3):
- SEGI_05267
- SEGI_21724
- SEGI_27851

MapMan bin: External stimuli response > temperature > cold response > cold-responsive protein kinase (CRPK)
Identifier: 26.4.3.3
Parent bin: External stimuli response > temperature > cold response
